MapMan bin: Chromatin organisation > post-translational histone modification > histone deacetylation > HD1 histone deacetylase family > class-I histone deacetylase activities > HDA9-PWR deacetylation complex > component HOS15
Species: Dioscorea dumetorum
Database: MapMan bin assignment (PLAZA 5.0)
Identifier: 12.3.2.1.1.1.3
Parent bin: Chromatin organisation > post-translational histone modification > histone deacetylation > HD1 histone deacetylase family > class-I histone deacetylase activities > HDA9-PWR deacetylation complex

Genes assigned to this bin (6):
- DDU405G0018
- DDU550G0383
- DDU550G0664
- DDU559G0024
- DDU559G0048
- DDU801G0070
